L-proline degradation into L-glutamate in Aureibaculum marinum

Class: Amino-acid degradation. Proteins placed by automatic annotation (unreviewed entries).

Sub-pathway: L-glutamate from L-proline
Step 2 of 2: L-glutamate gamma-semialdehyde dehydrogenase (EC 1.2.1.88). Genes: pruA (EGM88_10895, A0A3N4NWK5)
  L-glutamate 5-semialdehyde + NAD(+) + H2O = L-glutamate + NADH + 2 H(+) [RHEA:30235]
